Organism: Homo sapiens
Evidence: text mining, prediction, high-throughput screens or automatic expansion of pathway diagrams; not curated as such by hand

Text-mined or predicted regulation:
1. WT1 (Wilms tumor protein) induces transcription of [this gene product] [ExTRI; PMID 20543571]
2. Transcription factors without a cited paper, each regulates transcription of [this gene product]: E2F4 [ARACNe-GTEx, PAZAR, DoRothEA confidence D]; ETS1, FOXA1, FOXP1, HNF4A, STAT1, TFAP2C [PAZAR, DoRothEA confidence D]; HMGN3, ZBTB11 [ReMap, DoRothEA confidence D]

Target: HTRA2
Identifier: O43464
Protein name: Serine protease HTRA2, mitochondrial